Carbohydrate-active enzymes of one genome, by CAZy family (locus or protein name [GenBank protein]).
Glycoside Hydrolases (GH) in 116 proteins; GlycosylTransferases (GT) in 311 proteins; Polysaccharide Lyases (PL) in 2 proteins; Carbohydrate Esterases (CE) in 2 proteins; Auxiliary Activitys (AA) in 1 proteins; Carbohydrate-Binding Modules (CBM) in 72 proteins

GH1
  PO909_023397 [XDV17557.1]
  PO909_023984 [XDV18254.1]
GH1+GH1
  PO909_022708 [XDV54415.1]
  PO909_029438 (fragment) [XDV25532.1]
GH1+GH1+GH1
  PO909_029417 [XDV25503.1]
  PO909_033037 [XDV30036.1]
GH2
  PO909_026695 [XDV21625.1]
  PO909_019237 [XDV50128.1]
GH13
  PO909_022518 (fragment) [XDV54164.1]
  PO909_003432 (fragment) [XDV32683.1]
  PO909_003451 [XDV32703.1]
  PO909_012043 [XDV43586.1]
  PO909_019255 [XDV50151.1]
  PO909_030690 [XDV27104.1]
  PO909_017287 (fragment) [XDV47722.1]
  PO909_008197 [XDV38867.1]
  PO909_024541 [XDV18952.1]
GH13+GH133
  PO909_030718 [XDV27136.1]
  PO909_017297 [XDV47734.1]
GH18
  PO909_020490 [XDV51648.1]
  PO909_020745 [XDV51956.1]
  PO909_014190 [XDV46268.1]
  PO909_013818 (fragment) [XDV45787.1]
GH18+CBM14
  PO909_013821 [XDV45791.1]
  PO909_020491 [XDV51649.1]
  PO909_020492 [XDV51650.1]
  PO909_020493 [XDV51651.1]
GH20
  PO909_021376 [XDV52687.1]
  PO909_012714 [XDV44431.1]
  PO909_002032 [XDV13665.1]
  PO909_025914 [XDV20612.1]
GH22
  PO909_015750 (fragment) [XDV15734.1]
  PO909_015764 (fragment) [XDV15755.1]
  PO909_017157 [XDV47557.1]
  PO909_015763 (fragment) [XDV15754.1]
GH23
  PO909_006620 (fragment) [XDV36906.1]
  PO909_006625 [XDV36911.1]
  PO909_006621 [XDV36907.1]
GH27
  PO909_006980 [XDV37373.1]
  PO909_028491 [XDV24270.1]
GH29
  PO909_004834 (fragment) [XDV34702.1]
  PO909_004833 [XDV34701.1]
  PO909_011361 [XDV42748.1]
GH30
  PO909_009162 [XDV39996.1]
GH31
  PO909_012018 [XDV43553.1]
  PO909_007047 [XDV37447.1]
  PO909_025573 [XDV20215.1]
  PO909_002024 [XDV13655.1]
  PO909_000485 [XDV11587.1]
  PO909_021325 [XDV52611.1]
  PO909_025154 [XDV19735.1]
  PO909_007854 [XDV38454.1]
  PO909_014836 [XDV14606.1]
  PO909_000539 [XDV11665.1]
GH31+GH31
  PO909_000477 [XDV11576.1]
  PO909_030222 [XDV26564.1]
  PO909_032352 [XDV29207.1]
GH33
  PO909_002574 [XDV31588.1]
  PO909_004728 [XDV34577.1]
  PO909_008053 [XDV38703.1]
  PO909_006483 (fragment) [XDV36756.1]
  PO909_004729 [XDV34579.1]
  PO909_006486 (fragment) [XDV36759.1]
  PO909_008051 [XDV38701.1]
  PO909_008052 [XDV38702.1]
GH35
  PO909_015724 [XDV15694.1]
  PO909_033588 [XDV30737.1]
  PO909_032727 [XDV29647.1]
  PO909_022838 [XDV54586.1]
  PO909_032726 [XDV29642.1]
GH37
  PO909_032669 [XDV29557.1]
GH38
  PO909_024498 [XDV18900.1]
  PO909_021799 [XDV53242.1]
  PO909_021447 [XDV52784.1]
  PO909_025353 (fragment) [XDV19960.1]
  PO909_020331 [XDV51458.1]
GH39
  PO909_026537 [XDV21440.1]
GH47
  PO909_010277 (fragment) [XDV41399.1]
  PO909_005419 [XDV35482.1]
  PO909_026100 [XDV20894.1]
  PO909_033528 (fragment) [XDV30665.1]
  PO909_010278 (fragment) [XDV41400.1]
  PO909_018514 [XDV49228.1]
  PO909_007875 [XDV38489.1]
  PO909_007882 [XDV38497.1]
  PO909_008829 (fragment) [XDV39618.1]
  PO909_013660 [XDV45582.1]
  PO909_008830 (fragment) [XDV39619.1]
GH56
  PO909_021459 [XDV52798.1]
  PO909_027455 [XDV22587.1]
  PO909_005248 [XDV35272.1]
  PO909_021460 (fragment) [XDV52799.1]
  PO909_018325 [XDV48984.1]
  PO909_018334 [XDV49000.1]
  PO909_021458 [XDV52797.1]
  PO909_005249 [XDV35273.1]
GH59
  PO909_010519 [XDV41707.1]
  PO909_000159 [XDV11141.1]
  PO909_011585 [XDV43033.1]
GH63
  PO909_015544 [XDV15449.1]
GH65
  PO909_021923 [XDV53422.1]
GH79
  PO909_007978 [XDV38615.1]
GH84
  PO909_024254 [XDV18595.1]
  PO909_019229 [XDV50118.1]
  PO909_020040 [XDV51093.1]
GH85
  PO909_001440 [XDV12890.1]
GH89
  PO909_017414 [XDV47870.1]
GH99
  PO909_004551 (fragment) [XDV34390.1]
  PO909_004550 (fragment) [XDV34389.1]
  PO909_011536 [XDV42983.1]
GH116
  PO909_024217 [XDV18553.1]
GHnc
  PO909_021947 [XDV53451.1]
GT1
  PO909_014837 [XDV14607.1]
  PO909_032610 (fragment) [XDV29491.1]
  PO909_026528 [XDV21429.1]
  PO909_033544 [XDV30688.1]
  PO909_033546 (fragment) [XDV30691.1]
  PO909_033013 [XDV30003.1]
  PO909_024591 [XDV19009.1]
  PO909_032608 [XDV29489.1]
  PO909_022472 [XDV54110.1]
  PO909_017430 [XDV47887.1]
  PO909_020350 [XDV51485.1]
  PO909_022558 [XDV54215.1]
  PO909_021498 [XDV52843.1]
  PO909_017319 [XDV47759.1]
  PO909_018633 [XDV49365.1]
  PO909_021497 [XDV52842.1]
  PO909_032612 (fragment) [XDV29493.1]
  PO909_032579 [XDV29452.1]
  PO909_025111 (fragment) [XDV19673.1]
  PO909_015042 [XDV14866.1]
  PO909_006828 [XDV37178.1]
  PO909_020352 (fragment) [XDV51487.1]
  PO909_025110 (fragment) [XDV19672.1]
  PO909_033547 (fragment) [XDV30692.1]
  PO909_026527 [XDV21428.1]
  PO909_020351 (fragment) [XDV51486.1]
  PO909_014838 [XDV14608.1]
GT1+GT1
  PO909_033545 [XDV30690.1]
  PO909_020353 [XDV51488.1]
GT2
  PO909_016114 (fragment) [XDV16364.1]
  PO909_009358 [XDV40233.1]
  PO909_019979 [XDV51022.1]
  PO909_013900 [XDV45886.1]
  PO909_009144 [XDV39977.1]
  PO909_032151 [XDV28961.1]
  PO909_032023 [XDV28815.1]
GT3
  PO909_001783 (fragment) [XDV13366.1]
  PO909_029005 [XDV24998.1]
GT4
  PO909_015250 [XDV15116.1]
  PO909_009432 [XDV40334.1]
  PO909_018070 (fragment) [XDV48686.1]
  PO909_033313 [XDV30380.1]
GT6
  PO909_026253 (fragment) [XDV21072.1]
  PO909_026245 (fragment) [XDV21064.1]
  PO909_026252 [XDV21071.1]
  PO909_026247 [XDV21066.1]
GT7
  PO909_013884 [XDV45866.1]
  PO909_006738 [XDV37047.1]
  PO909_022335 [XDV53944.1]
  PO909_007176 [XDV37598.1]
  PO909_010682 [XDV41901.1]
  PO909_019398 [XDV50325.1]
  PO909_031014 (fragment) [XDV27502.1]
  PO909_014912 [XDV14701.1]
  PO909_021316 [XDV52601.1]
  PO909_013514 [XDV45410.1]
  PO909_023706 [XDV17915.1]
  PO909_009736 (fragment) [XDV40709.1]
  PO909_025186 [XDV19772.1]
  PO909_029224 [XDV25281.1]
  PO909_032298 [XDV29145.1]
GT8
  PO909_015323 [XDV15193.1]
  PO909_016701 [XDV46897.1]
  PO909_020292 (fragment) [XDV51412.1]
  PO909_005397 [XDV35454.1]
  PO909_020855 [XDV52087.1]
  PO909_028944 [XDV24920.1]
  PO909_030834 [XDV27274.1]
  PO909_020293 (fragment) [XDV51413.1]
  PO909_028790 [XDV24680.1]
GT8+GT49
  PO909_032734 [XDV29657.1]
  PO909_029281 [XDV25355.1]
GT10
  PO909_022148 [XDV53713.1]
  PO909_011535 [XDV42982.1]
  PO909_026203 [XDV21013.1]
  PO909_006476 [XDV36748.1]
  PO909_018824 (fragment) [XDV49610.1]
  PO909_004195 (fragment) [XDV33968.1]
  PO909_002720 [XDV31761.1]
  PO909_018822 [XDV49607.1]
  PO909_007871 [XDV38485.1]
  PO909_018823 [XDV49609.1]
GT12
  PO909_014078 [XDV46128.1]
  PO909_001904 [XDV13517.1]
  PO909_021903 [XDV53392.1]
  PO909_001905 [XDV13518.1]
  PO909_005529 [XDV35620.1]
  PO909_001907 [XDV13520.1]
GT13
  PO909_005631 [XDV35743.1]
  PO909_002927 [XDV32023.1]
  PO909_004743 [XDV34596.1]
GT14
  PO909_007921 (fragment) [XDV38546.1]
  PO909_001740 [XDV13308.1]
  PO909_030345 (fragment) [XDV26707.1]
  PO909_030348 (fragment) [XDV26710.1]
  PO909_021424 (fragment) [XDV52757.1]
  PO909_005205 (fragment) [XDV35214.1]
  PO909_002189 [XDV13878.1]
  PO909_021425 (fragment) [XDV52758.1]
  PO909_021426 (fragment) [XDV52759.1]
  PO909_007920 [XDV38545.1]
GT16
  PO909_010082 [XDV41174.1]
  PO909_010013 [XDV41082.1]
GT17
  PO909_006331 [XDV36582.1]
  PO909_001982 [XDV13604.1]
GT18
  PO909_027491 [XDV22635.1]
  PO909_002239 (fragment) [XDV13955.1]
GT21
  PO909_022269 [XDV53860.1]
GT22
  PO909_032396 [XDV29256.1]
  PO909_025327 [XDV19932.1]
  PO909_029270 [XDV25344.1]
GT23
  PO909_010098 [XDV41192.1]
  PO909_011921 [XDV43438.1]
GT24
  PO909_033347 [XDV30422.1]
  PO909_031294 [XDV27812.1]
GT25
  PO909_016281 (fragment) [XDV16679.1]
  PO909_030502 [XDV26875.1]
  PO909_001179 [XDV12536.1]
  PO909_018515 [XDV49230.1]
  PO909_022286 [XDV53889.1]
GT27
  PO909_015390 (fragment) [XDV15266.1]
  PO909_026408 (fragment) [XDV21287.1]
  PO909_026409 (fragment) [XDV21288.1]
  PO909_026410 (fragment) [XDV21289.1]
  PO909_011256 (fragment) [XDV42628.1]
  PO909_033795 [XDV31018.1]
  PO909_033812 (fragment) [XDV31035.1]
  PO909_023319 (fragment) [XDV17467.1]
  PO909_008688 (fragment) [XDV39441.1]
GT27+CBM13
  PO909_013672 [XDV45600.1]
  PO909_014079 [XDV46129.1]
  PO909_004868 (fragment) [XDV34739.1]
  PO909_016844 [XDV47139.1]
  PO909_009429 [XDV40329.1]
  PO909_021643 [XDV53036.1]
  PO909_003337 [XDV32548.1]
  PO909_032990 [XDV29977.1]
  PO909_021642 [XDV53031.1]
  PO909_015392 [XDV15268.1]
  PO909_015391 (fragment) [XDV15267.1]
  PO909_004867 [XDV34738.1]
  PO909_028747 [XDV24627.1]
  PO909_028746 [XDV24626.1]
  PO909_008689 (fragment) [XDV39442.1]
  PO909_019343 (fragment) [XDV50264.1]
  PO909_028744 [XDV24624.1]
  PO909_014038 [XDV46084.1]
  PO909_033811 (fragment) [XDV31034.1]
  PO909_010339 [XDV41468.1]
GT29
  PO909_030642 (fragment) [XDV27045.1]
  PO909_004145 [XDV33899.1]
  PO909_008281 [XDV38976.1]
  PO909_004482 (fragment) [XDV34313.1]
  PO909_031962 [XDV28745.1]
  PO909_004146 [XDV33900.1]
  PO909_004154 [XDV33912.1]
  PO909_002194 [XDV13886.1]
  PO909_018559 [XDV49278.1]
  PO909_012518 [XDV44195.1]
  PO909_004158 [XDV33916.1]
  PO909_033672 (fragment) [XDV30835.1]
  PO909_004162 [XDV33920.1]
  PO909_012804 [XDV44544.1]
  PO909_030461 [XDV26831.1]
  PO909_032058 [XDV28858.1]
  PO909_007561 [XDV38079.1]
  PO909_014526 (fragment) [XDV46684.1]
  PO909_012805 [XDV44545.1]
  PO909_032782 [XDV29736.1]
  PO909_005937 (fragment) [XDV36088.1]
  PO909_006577 [XDV36861.1]
  PO909_014525 [XDV46683.1]
  PO909_004171 [XDV33938.1]
  PO909_004164 [XDV33924.1]
  PO909_029221 (fragment) [XDV25277.1]
  PO909_004168 [XDV33931.1]
  PO909_004161 [XDV33919.1]
  PO909_004148 [XDV33903.1]
  PO909_019724 [XDV50708.1]
  PO909_007650 (fragment) [XDV38187.1]
  PO909_022170 [XDV53740.1]
  PO909_006241 [XDV36473.1]
  PO909_004170 [XDV33935.1]
  PO909_007649 [XDV38186.1]
  PO909_001796 (fragment) [XDV13379.1]
  PO909_020415 (fragment) [XDV51556.1]
  PO909_007678 [XDV38224.1]
  PO909_004150 [XDV33906.1]
  PO909_004157 [XDV33915.1]
  PO909_014523 [XDV46681.1]
  PO909_030460 (fragment) [XDV26830.1]
  PO909_014530 [XDV46688.1]
GT31
  PO909_007668 (fragment) [XDV38214.1]
  PO909_006067 [XDV36249.1]
  PO909_027190 [XDV22250.1]
  PO909_015748 [XDV15732.1]
  PO909_011702 (fragment) [XDV43183.1]
  PO909_027550 [XDV22704.1]
  PO909_027152 [XDV22203.1]
  PO909_018449 [XDV49145.1]
  PO909_030485 [XDV26858.1]
  PO909_027146 [XDV22197.1]
  PO909_008212 [XDV38888.1]
  PO909_018648 [XDV49383.1]
  PO909_020621 [XDV51799.1]
  PO909_027127 [XDV22172.1]
  PO909_032718 [XDV29634.1]
  PO909_030598 (fragment) [XDV26996.1]
  PO909_032994 [XDV29982.1]
  PO909_001311 [XDV12716.1]
  PO909_023240 [XDV17367.1]
  PO909_026933 [XDV21941.1]
  PO909_027129 [XDV22174.1]
  PO909_006892 [XDV37262.1]
  PO909_024281 [XDV18630.1]
  PO909_027157 [XDV22208.1]
  PO909_032034 [XDV28828.1]
  PO909_017787 [XDV48366.1]
  PO909_027148 [XDV22199.1]
  PO909_007228 [XDV37662.1]
  PO909_018649 (fragment) [XDV49385.1]
  PO909_027145 [XDV22196.1]
  PO909_005531 (fragment) [XDV35623.1]
  PO909_027143 (fragment) [XDV22194.1]
  PO909_020918 [XDV52160.1]
  PO909_026112 [XDV20907.1]
  PO909_004707 (fragment) [XDV34556.1]
  PO909_013294 [XDV45155.1]
  PO909_022137 (fragment) [XDV53701.1]
  PO909_014080 [XDV46130.1]
GT31+GT31
  PO909_002987 (fragment) [XDV32098.1]
GT31+GT7
  PO909_006111 (fragment) [XDV36309.1]
  PO909_033563 [XDV30711.1]
  PO909_024282 (fragment) [XDV18631.1]
  PO909_023811 [XDV18027.1]
GT33
  PO909_001698 [XDV13250.1]
GT35
  PO909_024272 [XDV18617.1]
  PO909_011628 [XDV43082.1]
  PO909_008231 [XDV38911.1]
GT41
  PO909_006471 [XDV36743.1]
GT43
  PO909_031887 [XDV28660.1]
  PO909_022837 [XDV54584.1]
  PO909_024203 (fragment) [XDV18534.1]
  PO909_019433 [XDV50363.1]
GT47
  PO909_005073 (fragment) [XDV35017.1]
  PO909_010545 (fragment) [XDV41735.1]
  PO909_008766 (fragment) [XDV39537.1]
  PO909_005068 (fragment) [XDV35012.1]
GT47+GT64
  PO909_010107 [XDV41202.1]
  PO909_008767 (fragment) [XDV39538.1]
  PO909_024145 [XDV18452.1]
GT49
  PO909_024632 [XDV19058.1]
GT54+CBM94
  PO909_032135 (fragment) [XDV28943.1]
  PO909_033650 [XDV30810.1]
  PO909_007110 [XDV37523.1]
  PO909_013605 [XDV45518.1]
  PO909_006422 (fragment) [XDV36687.1]
GT57
  PO909_008102 [XDV38760.1]
  PO909_005646 [XDV35763.1]
GT58
  PO909_031393 [XDV27952.1]
GT59
  PO909_029255 [XDV25324.1]
GT61
  PO909_008965 (fragment) [XDV39776.1]
  PO909_020586 [XDV51762.1]
GT64
  PO909_030087 (fragment) [XDV26341.1]
  PO909_030089 [XDV26344.1]
  PO909_030509 [XDV26883.1]
  PO909_030086 (fragment) [XDV26340.1]
  PO909_005074 [XDV35018.1]
  PO909_005076 [XDV35021.1]
  PO909_030506 [XDV26879.1]
  PO909_007445 (fragment) [XDV37927.1]
GT65
  PO909_013774 [XDV45727.1]
GT66
  PO909_022841 [XDV54590.1]
  PO909_009688 (fragment) [XDV40647.1]
  PO909_003974 (fragment) [XDV33651.1]
GT68
  PO909_033112 [XDV30128.1]
GT76
  PO909_009604 [XDV40536.1]
GT90
  PO909_015198 [XDV15050.1]
GT92
  PO909_032802 [XDV29759.1]
  PO909_032799 [XDV29756.1]
  PO909_032807 (fragment) [XDV29765.1]
  PO909_032798 (fragment) [XDV29755.1]
  PO909_018190 [XDV48830.1]
  PO909_032804 (fragment) [XDV29762.1]
GT98
  PO909_009759 [XDV40742.1]
  PO909_023738 (fragment) [XDV17950.1]
  PO909_023737 (fragment) [XDV17949.1]
GT105
  PO909_032226 (fragment) [XDV29047.1]
  PO909_033281 [XDV30345.1]
  PO909_032227 (fragment) [XDV29048.1]
  PO909_028698 [XDV24565.1]
  PO909_028822 (fragment) [XDV24730.1]
  PO909_021612 [XDV52994.1]
GT109
  PO909_020342 [XDV51472.1]
GT110
  PO909_032210 [XDV29030.1]
GT117
  PO909_012039 (fragment) [XDV43577.1]
GTnc
  PO909_008435 [XDV39158.1]
  PO909_005304 [XDV35334.1]
  PO909_014531 [XDV46690.1]
  PO909_033381 [XDV30459.1]
  PO909_017912 [XDV48512.1]
  PO909_016727 (fragment) [XDV46925.1]
PLnc
  PO909_011029 [XDV42351.1]
  PO909_016602 [XDV46762.1]
CE9
  PO909_001146 [XDV12477.1]
CE20
  PO909_031889 [XDV28662.1]
AA3
  PO909_017695 [XDV48246.1]
CBM20
  PO909_007709 [XDV38265.1]
  PO909_013564 [XDV45470.1]
CBM21
  PO909_022397 [XDV54018.1]
  PO909_011678 [XDV43155.1]
  PO909_030791 [XDV27221.1]
  PO909_012932 (fragment) [XDV44691.1]
  PO909_020953 [XDV52203.1]
  PO909_021514 [XDV52860.1]
  PO909_017811 [XDV48396.1]
  PO909_013725 [XDV45667.1]
  PO909_018344 [XDV49014.1]
  PO909_028626 [XDV24472.1]
  PO909_007990 [XDV38629.1]
CBM47
  PO909_024950 [XDV19485.1]
  PO909_005075 [XDV35020.1]
  PO909_024956 (fragment) [XDV19491.1]
  PO909_005123 [XDV35091.1]
  PO909_024782 (fragment) [XDV19283.1]
  PO909_005077 [XDV35022.1]
  PO909_024957 [XDV19492.1]
  PO909_024958 [XDV19493.1]
CBM47+CBM47
  PO909_024960 (fragment) [XDV19495.1]
  PO909_004471 [XDV34302.1]
  PO909_005127 [XDV35098.1]
  PO909_005078 [XDV35025.1]
  PO909_005121 [XDV35087.1]
  PO909_005129 [XDV35102.1]
  PO909_030139 [XDV26409.1]
  PO909_024783 [XDV19284.1]
  PO909_005119 [XDV35078.1]
  PO909_005079 [XDV35031.1]
  PO909_005125 [XDV35095.1]
  PO909_024949 (fragment) [XDV19484.1]
  PO909_005120 [XDV35082.1]
CBM48
  PO909_031720 [XDV28401.1]
  PO909_018127 [XDV48755.1]
  PO909_022396 [XDV54017.1]
CBM48+GH13
  PO909_003434 (fragment) [XDV32685.1]
  PO909_022517 (fragment) [XDV54163.1]
CBM50
  PO909_009501 [XDV40409.1]
  PO909_032595 [XDV29470.1]
CBM57
  PO909_018115 [XDV48741.1]
CBMnc
  PO909_010193 [XDV41304.1]

Name of this entry: Leuciscus waleckii.